Isoleucine, leucine, valine biosynthesis in Tepiditoga spiralis sy52

Genome GCF_014701195.1 (Thermotogota); 3 of 11 orthologous groups present.

- IlvB, Acetolactate synthase large subunit (COG0028; EC 2.2.1.6): IGS63_RS03910 (WP_190615702.1, 591 aa)
  2 pyruvate + H(+) = (2S)-2-acetolactate + CO2
- IlvE, Branched-chain amino acid aminotransferase (COG0115; EC 2.6.1.42): IGS63_RS09445 (WP_190614450.1, 271 aa), IGS63_RS10515 (WP_190614796.1, 272 aa)
  L-leucine + 2-oxoglutarate = 4-methyl-2-oxopentanoate + L-glutamate
- AspB, Alanine aminotransferase (COG0436; EC 2.6.1.2): IGS63_RS00675 (WP_190615134.1, 396 aa), IGS63_RS11310 (WP_190614948.1, 385 aa)
  L-alanine + 2-oxoglutarate = pyruvate + L-glutamate
Not found in this genome: IlvA (COG1171), IlvH (COG0440), IlvC (COG0059), IlvD (COG0129), LeuA (COG0119), LeuC (COG0065), LeuD (COG0066), TyrB (COG1448)
